Heme biosynthesis in Pseudoalteromonas phenolica KCTC 12086

Genome GCF_001444405.1 (Gammaproteobacteria); 13 of 14 orthologous groups present.

- GlnS, Glutamyl-tRNA synthetase (COG0008; EC 6.1.1.17): PP2015_RS02810 (WP_058028835.1, 297 aa), PP2015_RS03815 (WP_058029023.1, 494 aa), PP2015_RS08470 (WP_058029857.1, 554 aa)
  tRNA(Glu) + L-glutamate + ATP = L-glutamyl-tRNA(Glu) + AMP + diphosphate
- HemA, Glutamyl-tRNA reductase (COG0373; EC 1.2.1.70): PP2015_RS13435 (WP_058030805.1, 419 aa)
  (S)-4-amino-5-oxopentanoate + tRNA(Glu) + NADP(+) = L-glutamyl-tRNA(Glu) + NADPH + H(+)
- HemL, Glutamate-1-semialdehyde aminotransferase (COG0001; EC 5.4.3.8): PP2015_RS05620 (WP_058029339.1, 417 aa), PP2015_RS14005 (WP_058030902.1, 426 aa)
  (S)-4-amino-5-oxopentanoate = 5-aminolevulinate
- HemB, Delta-aminolevulinic acid dehydratase (porphobilinogen synthase) (COG0113; EC 4.2.1.24): PP2015_RS16490 (WP_058031339.1, 336 aa)
  2 5-aminolevulinate = porphobilinogen + 2 H2O + H(+)
- HemC, Porphobilinogen deaminase (COG0181; EC 2.5.1.61): PP2015_RS00300 (WP_058028367.1, 312 aa)
  4 porphobilinogen + H2O = hydroxymethylbilane + 4 NH4(+)
- HemD, Uroporphyrinogen-III synthase (COG1587; EC 4.2.1.75): PP2015_RS00305 (WP_058028369.1, 609 aa)
  hydroxymethylbilane = uroporphyrinogen III + H2O
- HemE, Uroporphyrinogen-III decarboxylase (COG0407; EC 4.1.1.37): PP2015_RS00845 (WP_058028479.1, 354 aa)
  uroporphyrinogen III + 4 H(+) = coproporphyrinogen III + 4 CO2
- HemF, Coproporphyrinogen III oxidase, oxygen-dependent (COG0408; EC 1.3.3.3): PP2015_RS00125 (WP_058028308.1, 304 aa)
  coproporphyrinogen III + O2 + 2 H(+) = protoporphyrinogen IX + 2 CO2 + 2 H2O
- HemN, Coproporphyrinogen III oxidase, SAM-dependent (COG0635; EC 1.3.98.3): PP2015_RS12480 (WP_058030657.1, 378 aa), PP2015_RS15460 (WP_058031159.1, 456 aa)
  coproporphyrinogen III + 2 S-adenosyl-L-methionine = protoporphyrinogen IX + 2 5'-deoxyadenosine + 2 L-methionine + 2 CO2
- FldA, Protoporphyrinogen IX dehydrogenase (menaquionone) (COG0716; EC 1.3.5.3): PP2015_RS02985 (WP_058028865.1, 173 aa), PP2015_RS08765 (WP_058029914.1, 175 aa), PP2015_RS11745 (WP_058030528.1, 146 aa), PP2015_RS17300 (WP_058031490.1, 147 aa)
  protoporphyrinogen IX + 3 a quinone = protoporphyrin IX + 3 a quinol
- HemJ, Protoporphyrinogen oxidase HemJ (COG1981; EC 1.3.99.-): PP2015_RS13995 (WP_058030900.1, 144 aa)
- HemH, Protoheme ferro-lyase (ferrochelatase) (COG0276; EC 4.99.1.1): PP2015_RS20600 (WP_058032363.1, 338 aa)
- CysG2, Siroheme synthase (precorrin-2 oxidase/ferrochelatase domain) (COG1648; EC 1.3.1.76): PP2015_RS00980 (WP_058031503.1, 473 aa)
  precorrin-2 + NAD(+) = sirohydrochlorin + NADH + 2 H(+)
Not found in this genome: HemY (COG1232)
